Canonical and non-canonical TGF-B signaling
Gallus gallus pathway, WikiPathways WP3874
This pathway was inferred from Homo sapiens pathway WP3874.gpml (WP3874_r141036) with a 82.0% conversion rate.
Classified as: trabecular meshwork cell; Bone morphogenetic proteins signaling pathway; primary angle-closure glaucoma

This pathway is modeled after Figure 9 in the article "Gremlin utilizes canonical and non-canonical TGFB signaling to induce lysyl oxidase (LOX) genes in human trabecular meshwork cells". Gremlin is enables the TGF-B signaling pathways to oversee LOX and LOXL proteins and also demonstrates that the non-canonical JNK1/2 complex, canonical SMAD, and P38 signaling pathways are involved in this pathway. TGF-B signaling is possible through Gremlin's ability to bock the BMP signaling pathway which inhibits TGF-B receptors.

Proteins on this pathway have targeted assays available via the CPTAC Assay Portal

How the pathway is wired (the order is not curated; it follows the arrows of the diagram):
1. GREM1 -> TGFB1
2. TGFB1 binds TGFBR2:TGFBR1 complex
3. TGFBR2:TGFBR1 complex -> SMAD4:SMAD3 {P}:SMAD2Z {P} complex
4. TGFBR2:TGFBR1 complex -> MAPK9 {P}:MAPK8 {P} complex
5. TGFBR2:TGFBR1 complex -> MAPK14 {P}
6. SMAD4:SMAD3 {P}:SMAD2Z {P} complex -> (LOXL4, LOXL2, LOXL1, LOX)
7. (LOXL4, LOXL2, LOXL1, LOX) -> (LOXL4, LOXL2, LOX, LOXL1)
8. MAPK9 {P}:MAPK8 {P} complex -> (LOX, LOXL1)
9. (LOX, LOXL1) -> (LOX, LOXL1)
10. MAPK14 {P} -> (LOXL1, LOXL4)
11. (LOXL1, LOXL4) -> (LOXL1, LOXL4)
12. BMP1 -| TGFBR2
13. BMP1 binds BMPR2

Members (17): SMAD4, BMPR2, MAPK14, SMAD3, LOXL4, BMP1, LOXL2, LOXL1, GREM1, LOX, MAPK9, MAPK8, TGFBR2, SMAD2Z, TGFBR1, BMPR1A, TGFB1

Diagram labels: Trabecular meshwork cell; Nucleus
References:
- Sethi A et al. (2013) Gremlin utilizes canonical and non-canonical TGFβ signaling to induce lysyl oxidase (LOX) genes in human trabecular meshwork cells. Exp Eye Res. PMID 23748100